# Sphingolipid metabolism - Citrobacter sp. TSA-1
KEGG pathway cib00600
Organism: Citrobacter sp. TSA-1 (Prokaryotes > Bacteria > Enterobacteria > Citrobacter)
The steps and any description are KEGG's general ones. This genome's genes are matched to them by orthology.
Class: Metabolism > Lipid metabolism

Reactions
- Digalactosylceramide => Galactosylceramide. Digalactosylceramide + H2O <=> Galactosylceramide + D-Galactose (R04019, EC 3.2.1.22). Catalysed by alpha-galactosidase: melA (HF677_021695).
- Lactosylceramide => Glucosylceramide. Lactosylceramide + H2O <=> Glucosylceramide + D-Galactose (R03355, EC 3.2.1.23). Catalysed by beta-galactosidase: HF677_018240.
- alpha-D-Galactosyl-(1->4)-beta-D-galactosyl-(1->4)-beta-D-glucosyl-(1<->1)-ceramide => Lactosylceramide. alpha-D-Galactosyl-(1->4)-beta-D-galactosyl-(1->4)-beta-D-glucosyl-(1<->1)-ceramide + H2O <=> D-Galactose + Lactosylceramide (R03618, EC 3.2.1.22). Catalysed by alpha-galactosidase: melA.
